# Peroxisome - Flavobacterium capsici
KEGG pathway fcj04146
Organism: Flavobacterium capsici (Prokaryotes > Bacteria > Bacteroidota > Flavobacterium)
The steps and any description are KEGG's general ones. This genome's genes are matched to them by orthology.
Only part of this genome's gene assignments is listed here.
Class: Cellular Processes > Transport and catabolism

Genes
  RN605_00690: NADP-dependent isocitrate dehydrogenase [K00031; EC 1.1.1.42]
  RN605_11660: mevalonate kinase [K00869; EC 2.7.1.36]
  RN605_03235: hydroxymethylglutaryl-CoA lyase [K01640; EC 4.1.3.4]
  RN605_01660: AMP-dependent synthetase\/ligase [K01897; EC 6.2.1.3]
  RN605_09545: superoxide dismutase [K04564; EC 1.15.1.1]
  RN605_01610: superoxide dismutase family protein [K04565; EC 1.15.1.1]
